EMBL GEMs Photobacterium kishitanii ATCC BAA 1194: Cysteine Metabolism
Organism: Photobacterium kishitanii ATCC BAA 1194
12 reactions and 26 genes.
The model file names no subsystems; reactions are grouped by the subsystem or pathway that their identifiers have in BiGG, VMH, KEGG or MetaCyc, so a group may be only a fragment of its pathway.

reaction | equation | compartment | EC | gene rule | PMID
Alanyl aminopeptidase (cys-gly) | Cys-Gly + H2O → L-Cysteine + Glycine | cytosol | 3.4.13.18 | PPBDW_RS12455 or WP_045041813.1 or WP_045042004.1 or WP_045042679.1 or WP_045045518.1 | -
Cysteine Desulfhydrase | L-Cysteine + H2O → Hydrogen sulfide + Ammonium + Pyruvate | cytosol | 4.4.1.8 | WP_045044550.1 | -
Cysteine synthase | O-Acetyl-L-serine + Hydrogen sulfide → Acetate + L-Cysteine + H+ | cytosol | 2.5.1.65 | WP_045044289.1 or WP_045045582.1 | -
Cysteine desulfurase | L-Cysteine → L-Alanine + Sulfur | cytosol | - | PPBDW_RS12455 | -
Sulfate adenyltransferase | ATP + GTP + H2O + Sulfate → Adenosine 5'-phosphosulfate + GDP + Phosphate + Diphosphate | cytosol | 2.7.7.4 | WP_045045523.1 or (cysD and WP_045045643.1) | -
Adenylyl-sulfate kinase | Adenosine 5'-phosphosulfate + ATP → ADP + H+ + 3'-Phosphoadenylyl sulfate | cytosol | 2.7.1.25 | cysC or WP_045045394.1 | -
Phosphoadenylyl-sulfate reductase (thioredoxin) | 3'-Phosphoadenylyl sulfate + Reduced thioredoxin → 2 H+ + Adenosine 3',5'-bisphosphate + Sulfite + Oxidized thioredoxin | cytosol | 1.8.4.8 | trxA or WP_045042448.1 or WP_045045646.1 or (trxA and WP_045045646.1) or (WP_045042448.1 and WP_045045646.1) | -
3',5'-bisphosphate nucleotidase | H2O + Adenosine 3',5'-bisphosphate → AMP + Phosphate | cytosol | 3.1.3.7 | cysQ or WP_045045641.1 | -
Sulfite reductase  NADPH2 | 5 H+ + 3 NADPH + Sulfite → 3 H2O + Hydrogen sulfide + 3 NADP+ | cytosol | 1.8.1.2 | WP_045043566.1 | -
Phosphoadenylyl-sulfate reductase (glutaredoxin) | Glutaredoxin (reduced) + 3'-Phosphoadenylyl sulfate → Glutaredoxin (oxidized) + 2 H+ + Adenosine 3',5'-bisphosphate + Sulfite | cytosol | 1.8.4.8 | PPBDW_RS10165 or WP_045042834.1 or WP_045045646.1 or (PPBDW_RS10165 and WP_045045646.1) or (WP_045042834.1 and WP_045045646.1) or (WP_045043547.1 and WP_045045646.1) | -
Serine O-acetyltransferase | Acetyl-CoA + L-Serine ⇌ O-Acetyl-L-serine + CoA | cytosol | 2.3.1.30 | WP_045042363.1 or WP_045045381.1 or PPBDW_RS18620 | -
O-acetyl-L-serine sulfhydrylase | O-Acetyl-L-serine + Thiosulfate → Acetate + S-Sulfo-L-cysteine | cytosol | 2.5.1.47 | fliI | -